Gut microbiome atlas model msp_0563: Methane metabolism
Organism: unclassified Lachnospiraceae (metagenomic species pangenome msp_0563)
8 reactions.
The model file names no subsystems; reactions are grouped by the subsystem or pathway that their identifiers have in BiGG, VMH, KEGG or MetaCyc, so a group may be only a fragment of its pathway.

1. Hydrogen:(acceptor) oxidoreductase (rxn06299), EC 1.12.98.1
   Coenzyme F420 + H2 → Reduced coenzyme F420  (cytosol)

2. carbon-monoxide,water:ferredoxin oxidoreductase (rxn07189), EC 1.2.7.4
   H2O + CO + Oxidizedferredoxin ⇌ CO2 + 3 H+ + Reducedferredoxin  (cytosol)

3. rxn07849, EC 1.2.99.5
   H2O + Formylmethanofuran ⇌ Formate + Methanofuran  (cytosol)

4. rxn11858, EC 4.1.3.-
   H2O + Acetyl-CoA + 2-Oxoadipate → CoA + H+ + (R)-(homo)2citrate  (cytosol)

5. rxn11859, EC 4.1.3.-
   H2O + Acetyl-CoA + 2-Oxopimelate → CoA + H+ + (R)-(homo)3citrate  (cytosol)

6. ATP:D-fructose-6-phosphate 1-phosphotransferase (rxn00545), EC 2.7.1.11
   ATP + D-fructose-6-phosphate → ADP + D-fructose-1,6-bisphosphate  (cytosol)

7. D-Fructose-1,6-bisphosphate 1-phosphohydrolase (rxn00549), EC 3.1.3.11
   H2O + D-fructose-1,6-bisphosphate → Phosphate + H+ + D-fructose-6-phosphate  (cytosol)

8. D-Fructose-1,6-bisphosphate D-glyceraldehyde-3-phosphate-lyase (rxn00786), EC 4.1.2.13
   D-fructose-1,6-bisphosphate ⇌ Glycerone-phosphate + Glyceraldehyde3-phosphate  (cytosol)